Galactose metabolism in Vibrio ziniensis

Class: Carbohydrate metabolism. Proteins placed by automatic annotation (unreviewed entries).

Member: galactokinase (EC 2.7.1.6). Genes: galK (G5S32_02845, A0A6G7CM01)
  alpha-D-galactose + ATP = alpha-D-galactose 1-phosphate + ADP + H(+) [RHEA:13553]
Member: UDP-glucose--hexose-1-phosphate uridylyltransferase (EC 2.7.7.12). Genes: G5S32_02840 (A0A6G7CFU1), galT (G5S32_19125, A0A6G7CPR7)
  alpha-D-galactose 1-phosphate + UDP-alpha-D-glucose = alpha-D-glucose 1-phosphate + UDP-alpha-D-galactose [RHEA:13989]
Member: UDP-glucose 4-epimerase (EC 5.1.3.2). Genes: galE (G5S32_02835, A0A6G7CFW7), galE (G5S32_19455, A0A6G7CQ10)
  UDP-alpha-D-glucose = UDP-alpha-D-galactose [RHEA:22168]
